Phosphatidylethanolamine biosynthesis in Gemmobacter caeni

Class: Phospholipid metabolism. Proteins placed by automatic annotation (unreviewed entries).

Sub-pathway: phosphatidylethanolamine from CDP-diacylglycerol
Step 2 of 2: phosphatidylserine decarboxylase (EC 4.1.1.65). Genes: psd (C8N34_103276, A0A2T6B6W8)
  a 1,2-diacyl-sn-glycero-3-phospho-L-serine + H(+) = a 1,2-diacyl-sn-glycero-3-phosphoethanolamine + CO2 [RHEA:20828]
